One subsystem of EMBL GEMs Methylomicrobium agile ATCC 35068, a genome-scale metabolic model of Methylomicrobium agile ATCC 35068: 108 reactions and 41 genes.
The model file names no subsystems; reactions are grouped by the subsystem or pathway that their identifiers have in BiGG, VMH, KEGG or MetaCyc, so a group may be only a fragment of its pathway.

1. 3-oxoacyl-[acyl-carrier-protein] reductase (n-C4:0), EC 1.1.1.100
   Acetoacetyl-ACP + H+ + NADPH <=> (3R)-3-Hydroxyacyl-[acyl-carrier protein] + NADP+  (cytosol)
   Genes: WP_005373494.1 or WP_031430383.1 or WP_031431491.1

2. 3-hydroxyacyl-[acyl-carrier-protein] dehydratase (n-C4:0), EC 4.2.1.58
   (3R)-3-Hydroxyacyl-[acyl-carrier protein] => But-2-enoyl-[acyl-carrier protein] + H2O  (cytosol)
   Genes: WP_005368622.1 or WP_005371715.1

3. Enoyl-[acyl-carrier-protein] reductase (NADH) (n-C4:0), EC 2.3.1.-
   But-2-enoyl-[acyl-carrier protein] + H+ + NADH => Butyryl-ACP (n-C4:0ACP) + NAD+  (cytosol)
   Genes: WP_005369360.1

4. 3-oxoacyl-[acyl-carrier-protein] synthase (n-C6:0), EC 2.3.1.86
   Butyryl-ACP (n-C4:0ACP) + H+ + Malonyl-[acyl-carrier protein] => 3-Oxohexanoyl-[acyl-carrier protein] + Acyl carrier protein + CO2  (cytosol)
   Genes: WP_005371206.1 or WP_005371716.1 or WP_005373464.1 or WP_031429627.1

5. 3-oxoacyl-[acyl-carrier-protein] reductase (n-C6:0), EC 2.3.1.86
   3-Oxohexanoyl-[acyl-carrier protein] + H+ + NADPH <=> (R)-3-Hydroxyhexanoyl-[acyl-carrier protein] + NADP+  (cytosol)
   Genes: WP_005373494.1 or WP_031430383.1 or WP_031431491.1

6. 3-hydroxyacyl-[acyl-carrier-protein] dehydratase (n-C6:0), EC 4.2.1.59
   (R)-3-Hydroxyhexanoyl-[acyl-carrier protein] => H2O + Trans-Hex-2-enoyl-[acyl-carrier protein]  (cytosol)
   Genes: WP_005368622.1 or WP_005371715.1

7. Enoyl-[acyl-carrier-protein] reductase (NADH) (n-C6:0), EC 2.3.1.-
   H+ + NADH + Trans-Hex-2-enoyl-[acyl-carrier protein] => Hexanoyl-ACP (n-C6:0ACP) + NAD+  (cytosol)
   Genes: WP_005369360.1

8. 3-oxoacyl-[acyl-carrier-protein] synthase (n-C8:0), EC 2.3.1.86
   H+ + Hexanoyl-ACP (n-C6:0ACP) + Malonyl-[acyl-carrier protein] => 3-Oxooctanoyl-[acyl-carrier protein] + Acyl carrier protein + CO2  (cytosol)
   Genes: WP_005371206.1 or WP_005371716.1 or WP_005373464.1 or WP_031429627.1

9. 3-oxoacyl-[acyl-carrier-protein] reductase (n-C8:0), EC 2.3.1.86
   3-Oxooctanoyl-[acyl-carrier protein] + H+ + NADPH <=> (R)-3-Hydroxyoctanoyl-[acyl-carrier protein] + NADP+  (cytosol)
   Genes: WP_005373494.1 or WP_031430383.1 or WP_031431491.1

10. 3-hydroxyacyl-[acyl-carrier-protein] dehydratase (n-C8:0), EC 4.2.1.59
   (R)-3-Hydroxyoctanoyl-[acyl-carrier protein] => H2O + Trans-Oct-2-enoyl-[acyl-carrier protein]  (cytosol)
   Genes: WP_005368622.1 or WP_005371715.1

11. Enoyl-[acyl-carrier-protein] reductase (NADH) (n-C8:0), EC 2.3.1.-
   H+ + NADH + Trans-Oct-2-enoyl-[acyl-carrier protein] => NAD+ + Octanoyl-ACP (n-C8:0ACP)  (cytosol)
   Genes: WP_005369360.1

12. 3-oxoacyl-[acyl-carrier-protein] synthase (n-C10:0), EC 2.3.1.86
   H+ + Malonyl-[acyl-carrier protein] + Octanoyl-ACP (n-C8:0ACP) => 3-Oxodecanoyl-[acyl-carrier protein] + Acyl carrier protein + CO2  (cytosol)
   Genes: WP_005371206.1 or WP_005371716.1 or WP_005373464.1 or WP_031429627.1

13. 3-oxoacyl-[acyl-carrier-protein] reductase (n-C10:0), EC 2.3.1.86
   3-Oxodecanoyl-[acyl-carrier protein] + H+ + NADPH <=> (R)-3-Hydroxydecanoyl-[acyl-carrier protein] + NADP+  (cytosol)
   Genes: WP_005373494.1 or WP_031430383.1 or WP_031431491.1

14. 3-hydroxyacyl-[acyl-carrier-protein] dehydratase (n-C10:0), EC 4.2.1.59
   (R)-3-Hydroxydecanoyl-[acyl-carrier protein] => H2O + Trans-Dec-2-enoyl-[acyl-carrier protein]  (cytosol)
   Genes: WP_005368622.1 or WP_005371715.1

15. Enoyl-[acyl-carrier-protein] reductase (NADH) (n-C10:0), EC 2.3.1.-
   H+ + NADH + Trans-Dec-2-enoyl-[acyl-carrier protein] => Decanoyl-ACP (n-C10:0ACP) + NAD+  (cytosol)
   Genes: WP_005369360.1

16. 3-oxoacyl-[acyl-carrier-protein] synthase (n-C12:0), EC 2.3.1.86
   Decanoyl-ACP (n-C10:0ACP) + H+ + Malonyl-[acyl-carrier protein] => 3-Oxododecanoyl-[acyl-carrier protein] + Acyl carrier protein + CO2  (cytosol)
   Genes: WP_005371206.1 or WP_005371716.1 or WP_005373464.1 or WP_031429627.1

17. 3-oxoacyl-[acyl-carrier-protein] reductase (n-C12:0), EC 2.3.1.86
   3-Oxododecanoyl-[acyl-carrier protein] + H+ + NADPH <=> (R)-3-Hydroxydodecanoyl-[acyl-carrier protein] + NADP+  (cytosol)
   Genes: WP_005373494.1 or WP_031430383.1 or WP_031431491.1

18. 3-hydroxyacyl-[acyl-carrier-protein] dehydratase (n-C12:0), EC 4.2.1.59
   (R)-3-Hydroxydodecanoyl-[acyl-carrier protein] => H2O + Trans-Dodec-2-enoyl-[acyl-carrier protein]  (cytosol)
   Genes: WP_005368622.1 or WP_005371715.1

19. Enoyl-[acyl-carrier-protein] reductase (NADH) (n-C12:0), EC 2.3.1.-
   H+ + NADH + Trans-Dodec-2-enoyl-[acyl-carrier protein] => Dodecanoyl-ACP (n-C12:0ACP) + NAD+  (cytosol)
   Genes: WP_005369360.1

20. 3-oxoacyl-[acyl-carrier-protein] synthase (n-C14:0), EC 2.3.1.86
   Dodecanoyl-ACP (n-C12:0ACP) + H+ + Malonyl-[acyl-carrier protein] => 3-Oxotetradecanoyl-[acyl-carrier protein] + Acyl carrier protein + CO2  (cytosol)
   Genes: WP_005371206.1 or WP_005371716.1 or WP_005373464.1 or WP_031429627.1

21. 3-oxoacyl-[acyl-carrier-protein] reductase (n-C14:0), EC 2.3.1.86
   3-Oxotetradecanoyl-[acyl-carrier protein] + H+ + NADPH <=> (R)-3-Hydroxytetradecanoyl-[acyl-carrier protein] + NADP+  (cytosol)
   Genes: WP_005373494.1 or WP_031430383.1 or WP_031431491.1

22. 3-hydroxyacyl-[acyl-carrier-protein] dehydratase (n-C14:0), EC 4.2.1.59
   (R)-3-Hydroxytetradecanoyl-[acyl-carrier protein] => H2O + Trans-Tetradec-2-enoyl-[acyl-carrier protein]  (cytosol)
   Genes: WP_005368622.1 or WP_005371715.1

23. Enoyl-[acyl-carrier-protein] reductase (NADH) (n-C14:0), EC 2.3.1.-
   H+ + NADH + Trans-Tetradec-2-enoyl-[acyl-carrier protein] => Myristoyl-ACP (n-C14:0ACP) + NAD+  (cytosol)
   Genes: WP_005369360.1

24. 3-oxoacyl-[acyl-carrier-protein] synthase (n-C16:0), EC 2.3.1.86
   H+ + Malonyl-[acyl-carrier protein] + Myristoyl-ACP (n-C14:0ACP) => 3-Oxohexadecanoyl-[acyl-carrier protein] + Acyl carrier protein + CO2  (cytosol)
   Genes: WP_005371206.1 or WP_005371716.1 or WP_005373464.1 or WP_031429627.1

25. 3-oxoacyl-[acyl-carrier-protein] reductase (n-C16:0), EC 2.3.1.86
   3-Oxohexadecanoyl-[acyl-carrier protein] + H+ + NADPH <=> R-3-hydroxypalmitoyl-[acyl-carrier protein] + NADP+  (cytosol)
   Genes: WP_005373494.1 or WP_031430383.1 or WP_031431491.1

26. 3-hydroxyacyl-[acyl-carrier-protein] dehydratase (n-C16:0), EC 4.2.1.59
   R-3-hydroxypalmitoyl-[acyl-carrier protein] => H2O + Trans-Hexadec-2-enoyl-[acyl-carrier protein]  (cytosol)
   Genes: WP_005368622.1 or WP_005371715.1

27. Enoyl-[acyl-carrier-protein] reductase (NADH) (n-C16:0), EC 1.3.1.9
   H+ + NADH + Trans-Hexadec-2-enoyl-[acyl-carrier protein] => NAD+ + Palmitoyl-ACP (n-C16:0ACP)  (cytosol)
   Genes: WP_005369360.1

28. 3-oxoacyl-[acyl-carrier-protein] synthase (n-C18:0), EC 2.3.1.41
   H+ + Malonyl-[acyl-carrier protein] + Palmitoyl-ACP (n-C16:0ACP) => 3-Oxooctadecanoyl-[acyl-carrier protein] + Acyl carrier protein + CO2  (cytosol)
   Genes: WP_005371206.1 or WP_005371716.1 or WP_005373464.1 or WP_031429627.1

29. 3-oxoacyl-[acyl-carrier-protein] reductase (n-C18:0), EC 1.1.1.100
   3-Oxooctadecanoyl-[acyl-carrier protein] + H+ + NADPH <=> (R)-3-Hydroxyoctadecanoyl-[acyl-carrier protein] + NADP+  (cytosol)
   Genes: WP_005373494.1 or WP_031430383.1 or WP_031431491.1

30. 3-hydroxyacyl-[acyl-carrier-protein] dehydratase (n-C18:0), EC 4.2.1.61
   (R)-3-Hydroxyoctadecanoyl-[acyl-carrier protein] => H2O + Trans-octadec-2-enoyl-[acyl-carrier protein]  (cytosol)
   Genes: WP_005368622.1 or WP_005371715.1

31. Enoyl-[acyl-carrier-protein] reductase (NADH) (n-C18:0), EC 1.3.1.9
   H+ + NADH + Trans-octadec-2-enoyl-[acyl-carrier protein] => NAD+ + Octadecanoyl-ACP (n-C18:0ACP)  (cytosol)
   Genes: WP_005369360.1

32. Enoyl-[acyl-carrier-protein] reductase (NADPH) (n-C18:0), EC 1.3.1.10
   H+ + NADPH + Trans-octadec-2-enoyl-[acyl-carrier protein] => NADP+ + Octadecanoyl-ACP (n-C18:0ACP)  (cytosol)
   Genes: WP_005369360.1

33. Acyl-[acyl-carrier-protein] synthetase (n-C14:0), EC 6.2.1.20
   Acyl carrier protein + ATP + Tetradecanoate (n-C14:0) => AMP + Myristoyl-ACP (n-C14:0ACP) + Diphosphate  (cytosol)
   Genes: WP_031429554.1 or (WP_005371208.1 and WP_031429554.1)

34. Acyl-[acyl-carrier-protein] synthetase  (n-C14:1), EC 6.2.1.20
   Acyl carrier protein + ATP + Tetradecenoate (n-C14:1) => AMP + Diphosphate + Cis-tetradec-7-enoyl-[acyl-carrier protein] (n-C14:1)  (cytosol)
   Genes: WP_031429554.1 or (WP_005371208.1 and WP_031429554.1)

35. 3-oxoacyl-[acyl-carrier-protein] synthase (n-C16:1), EC 2.3.1.41
   H+ + Malonyl-[acyl-carrier protein] + Cis-tetradec-7-enoyl-[acyl-carrier protein] (n-C14:1) => 3-oxo-cis-palm-9-eoyl-[acyl-carrier protein] + Acyl carrier protein + CO2  (cytosol)
   Genes: WP_005371716.1 or WP_005373464.1 or WP_031429627.1

36. 3-oxoacyl-[acyl-carrier-protein] reductase (n-C16:1), EC 1.1.1.100
   3-oxo-cis-palm-9-eoyl-[acyl-carrier protein] + H+ + NADPH => (R)-3-hydroxy-cis-palm-9-eoyl-[acyl-carrier protein] + NADP+  (cytosol)
   Genes: WP_005373494.1 or WP_031430383.1 or WP_031431491.1

37. 3-hydroxyacyl-[acyl-carrier-protein] dehydratase (n-C16:1), EC 4.2.1.61
   (R)-3-hydroxy-cis-palm-9-eoyl-[acyl-carrier protein] => H2O + Trans-3-cis-9-palmitoleoyl-[acyl-carrier protein]  (cytosol)
   Genes: WP_005368622.1 or WP_005371715.1

38. Enoyl-[acyl-carrier-protein] reductase (NADH) (n-C16:1), EC 1.3.1.9
   H+ + NADH + Trans-3-cis-9-palmitoleoyl-[acyl-carrier protein] => Cis-hexadec-9-enoyl-[acyl-carrier protein] (n-C16:1) + NAD+  (cytosol)
   Genes: WP_005369360.1

39. 3-oxoacyl-[acyl-carrier-protein] synthase (n-C18:1), EC 2.3.1.179
   H+ + Cis-hexadec-9-enoyl-[acyl-carrier protein] (n-C16:1) + Malonyl-[acyl-carrier protein] => 3-oxo-cis-vacc-11-enoyl-[acyl-carrier protein] + Acyl carrier protein + CO2  (cytosol)
   Genes: WP_005371206.1 or WP_005371716.1 or WP_005373464.1 or WP_031429627.1

40. 3-oxoacyl-[acyl-carrier-protein] reductase (n-C18:1), EC 1.1.1.100
   3-oxo-cis-vacc-11-enoyl-[acyl-carrier protein] + H+ + NADPH => (R)-3-hydroxy-cis-vacc-11-enoyl-[acyl-carrier protein] + NADP+  (cytosol)
   Genes: WP_005373494.1 or WP_031430383.1 or WP_031431491.1

41. 3-hydroxyacyl-[acyl-carrier-protein] dehydratase (n-C18:1), EC 4.2.1.61
   (R)-3-hydroxy-cis-vacc-11-enoyl-[acyl-carrier protein] => H2O + Trans-3-cis-11-vacceoyl-[acyl-carrier protein]  (cytosol)
   Genes: WP_005368622.1 or WP_005371715.1

42. Enoyl-[acyl-carrier-protein] reductase (NADH) (n-C18:1), EC 1.3.1.9
   H+ + NADH + Trans-3-cis-11-vacceoyl-[acyl-carrier protein] => NAD+ + Cis-octadec-11-enoyl-[acyl-carrier protein] (n-C18:1)  (cytosol)
   Genes: WP_005369360.1

43. Enoyl-[acyl-carrier-protein] reductase (NADPH) (n-C18:1), EC 1.3.1.10
   H+ + NADPH + Trans-3-cis-11-vacceoyl-[acyl-carrier protein] => NADP+ + Cis-octadec-11-enoyl-[acyl-carrier protein] (n-C18:1)  (cytosol)
   Genes: WP_005369360.1

44. Acyl-[acyl-carrier-protein] synthetase  (n-C16:0), EC 6.2.1.20
   Acyl carrier protein + ATP + Hexadecanoate (n-C16:0) => AMP + Palmitoyl-ACP (n-C16:0ACP) + Diphosphate  (cytosol)
   Genes: WP_031429554.1 or (WP_005371208.1 and WP_031429554.1)

45. Acyl-[acyl-carrier-protein] synthetase  (n-C16:1)
   Acyl carrier protein + ATP + Hexadecenoate (n-C16:1) => AMP + Cis-hexadec-9-enoyl-[acyl-carrier protein] (n-C16:1) + Diphosphate  (cytosol)
   Genes: WP_031429554.1 or (WP_005371208.1 and WP_031429554.1)

46. Acyl-[acyl-carrier-protein] synthetase  (n-C18:1)
   Acyl carrier protein + ATP + Octadecenoate (n-C18:1) => AMP + Cis-octadec-11-enoyl-[acyl-carrier protein] (n-C18:1) + Diphosphate  (cytosol)
   Genes: WP_031429554.1 or (WP_005371208.1 and WP_031429554.1)

47. Acyl-[acyl-carrier-protein] synthetase  (n-C18:0), EC 6.2.1.20
   Acyl carrier protein + ATP + Octadecanoate (n-C18:0) => AMP + Octadecanoyl-ACP (n-C18:0ACP) + Diphosphate  (cytosol)
   Genes: WP_005371208.1 and WP_031429554.1

48. Acyl-[acyl-carrier-protein] synthetase  (n-C12:0), EC 6.2.1.
   Acyl carrier protein + ATP + Dodecanoate (n-C12:0) => AMP + Dodecanoyl-ACP (n-C12:0ACP) + Diphosphate  (cytosol)
   Genes: WP_005371208.1 and WP_031429554.1

49. Acyl-[acyl-carrier-protein] synthetase  (n-C10:0), EC 6.2.1.20
   Acyl carrier protein + ATP + Decanoate (n-C10:0) => AMP + Decanoyl-ACP (n-C10:0ACP) + Diphosphate  (cytosol)
   Genes: WP_005371208.1 and WP_031429554.1

50. Fatty-acyl-ACP hydrolase, EC 3.1.2.21
   Decanoyl-ACP (n-C10:0ACP) + H2O => Acyl carrier protein + Decanoate (n-C10:0) + H+  (cytosol)

51. Enoyl-[acyl-carrier-protein] reductase (NADPH) (n-C16:1), EC 1.3.1.10
   H+ + NADPH + Trans-3-cis-9-palmitoleoyl-[acyl-carrier protein] => Cis-hexadec-9-enoyl-[acyl-carrier protein] (n-C16:1) + NADP+  (cytosol)
   Genes: WP_005369360.1

52. Enoyl-[acyl-carrier-protein] reductase (NADPH) (n-C16:0), EC 1.3.1.10
   H+ + NADPH + Trans-Hexadec-2-enoyl-[acyl-carrier protein] => NADP+ + Palmitoyl-ACP (n-C16:0ACP)  (cytosol)
   Genes: WP_005369360.1

53. Enoyl-[acyl-carrier-protein] reductase (NADPH) (n-C14:0), EC 2.3.1.86
   H+ + NADPH + Trans-Tetradec-2-enoyl-[acyl-carrier protein] => Myristoyl-ACP (n-C14:0ACP) + NADP+  (cytosol)
   Genes: WP_005369360.1

54. Enoyl-[acyl-carrier-protein] reductase (NADPH) (n-C12:0), EC 2.3.1.86
   H+ + NADPH + Trans-Dodec-2-enoyl-[acyl-carrier protein] => Dodecanoyl-ACP (n-C12:0ACP) + NADP+  (cytosol)
   Genes: WP_005369360.1

55. Enoyl-[acyl-carrier-protein] reductase (NADPH) (n-C10:0), EC 2.3.1.86
   H+ + NADPH + Trans-Dec-2-enoyl-[acyl-carrier protein] => Decanoyl-ACP (n-C10:0ACP) + NADP+  (cytosol)
   Genes: WP_005369360.1

56. Trans-2-decenoyl-ACP isomerase
   Trans-Dec-2-enoyl-[acyl-carrier protein] <=> Cis-dec-3-enoyl-[acyl-carrier protein] (n-C10:1)  (cytosol)
   Genes: WP_005368622.1 or WP_005371715.1

57. 3-oxoacyl-[acyl-carrier-protein] synthase (n-C12:1), EC 2.3.1.41
   Cis-dec-3-enoyl-[acyl-carrier protein] (n-C10:1) + H+ + Malonyl-[acyl-carrier protein] => 3-oxo-cis-dodec-5-enoyl-[acyl-carrier protein] + Acyl carrier protein + CO2  (cytosol)
   Genes: WP_005371716.1 or WP_005373464.1 or WP_031429627.1

58. 3-oxoacyl-[acyl-carrier-protein] reductase (n-C12:1), EC 1.1.1.100
   3-oxo-cis-dodec-5-enoyl-[acyl-carrier protein] + H+ + NADPH => (R)-3-hydroxy-cis-dodec-5-enoyl-[acyl-carrier protein] + NADP+  (cytosol)
   Genes: WP_005373494.1 or WP_031430383.1 or WP_031431491.1

59. 3-hydroxyacyl-[acyl-carrier-protein] dehydratase (n-C12:1), EC 4.2.1.61
   (R)-3-hydroxy-cis-dodec-5-enoyl-[acyl-carrier protein] => H2O + Trans-3-cis-5-dodecenoyl-[acyl-carrier protein]  (cytosol)
   Genes: WP_005368622.1 or WP_005371715.1

60. Enoyl-[acyl-carrier-protein] reductase (NADH) (n-C12:1), EC 1.3.1.9
   H+ + NADH + Trans-3-cis-5-dodecenoyl-[acyl-carrier protein] => Cis-dodec-5-enoyl-[acyl-carrier protein] (n-C12:1) + NAD+  (cytosol)
   Genes: WP_005369360.1

61. 3-oxoacyl-[acyl-carrier-protein] synthase (n-C14:1), EC 2.3.1.41
   Cis-dodec-5-enoyl-[acyl-carrier protein] (n-C12:1) + H+ + Malonyl-[acyl-carrier protein] => 3-oxo-cis-myristol-7-eoyl-[acyl-carrier protein] + Acyl carrier protein + CO2  (cytosol)
   Genes: WP_005371716.1 or WP_005373464.1 or WP_031429627.1

62. 3-oxoacyl-[acyl-carrier-protein] reductase (n-C14:1), EC 1.1.1.100
   3-oxo-cis-myristol-7-eoyl-[acyl-carrier protein] + H+ + NADPH => (R)-3-hydroxy-cis-myristol-7-eoyl-[acyl-carrier protein] + NADP+  (cytosol)
   Genes: WP_005373494.1 or WP_031430383.1 or WP_031431491.1

63. 3-hydroxyacyl-[acyl-carrier-protein] dehydratase (n-C14:1), EC 4.2.1.61
   (R)-3-hydroxy-cis-myristol-7-eoyl-[acyl-carrier protein] => H2O + Trans-3-cis-7-myristoleoyl-[acyl-carrier protein]  (cytosol)
   Genes: WP_005368622.1 or WP_005371715.1

64. Enoyl-[acyl-carrier-protein] reductase (NADH) (n-C14:1), EC 1.3.1.9
   H+ + NADH + Trans-3-cis-7-myristoleoyl-[acyl-carrier protein] => NAD+ + Cis-tetradec-7-enoyl-[acyl-carrier protein] (n-C14:1)  (cytosol)
   Genes: WP_005369360.1

65. Enoyl-[acyl-carrier-protein] reductase (NADPH) (n-C14:1), EC 1.3.1.10
   H+ + NADPH + Trans-3-cis-7-myristoleoyl-[acyl-carrier protein] => NADP+ + Cis-tetradec-7-enoyl-[acyl-carrier protein] (n-C14:1)  (cytosol)
   Genes: WP_005369360.1

66. Enoyl-[acyl-carrier-protein] reductase (NADPH) (n-C12:1), EC 1.3.1.10
   H+ + NADPH + Trans-3-cis-5-dodecenoyl-[acyl-carrier protein] => Cis-dodec-5-enoyl-[acyl-carrier protein] (n-C12:1) + NADP+  (cytosol)
   Genes: WP_005369360.1

67. Enoyl-[acyl-carrier-protein] reductase (NADPH) (n-C8:0), EC 2.3.1.86
   H+ + NADPH + Trans-Oct-2-enoyl-[acyl-carrier protein] => NADP+ + Octanoyl-ACP (n-C8:0ACP)  (cytosol)
   Genes: WP_005369360.1

68. Enoyl-[acyl-carrier-protein] reductase (NADPH) (n-C6:0), EC 2.3.1.86
   H+ + NADPH + Trans-Hex-2-enoyl-[acyl-carrier protein] => Hexanoyl-ACP (n-C6:0ACP) + NADP+  (cytosol)
   Genes: WP_005369360.1

69. Enoyl-[acyl-carrier-protein] reductase (NADPH) (n-C4:0), EC 2.3.1.86
   But-2-enoyl-[acyl-carrier protein] + H+ + NADPH => Butyryl-ACP (n-C4:0ACP) + NADP+  (cytosol)
   Genes: WP_005369360.1

70. D-alanine-D-alanine ligase (reversible), EC 6.3.2.4
   2 D-Alanine + ATP <=> ADP + D-Alanyl-D-alanine + H+ + Phosphate  (cytosol)
   Genes: WP_005374300.1

71. UDP-N-acetylmuramoyl-L-alanyl-D-glutamyl-meso-2,6-diaminopimeloyl-D-alanyl-D-alanine synthetase, EC 6.3.2.10
   D-Alanyl-D-alanine + ATP + UDP-N-acetylmuramoyl-L-alanyl-D-gamma-glutamyl-meso-2,6-diaminopimelate => ADP + H+ + Phosphate + UDP-N-acetylmuramoyl-L-alanyl-D-glutamyl-meso-2,6-diaminopimeloyl-D-alanyl-D-alanine  (cytosol)
   Genes: WP_036303724.1

72. Phospho-N-acetylmuramoyl-pentapeptide-transferase (meso-2,6-diaminopimelate), EC 2.7.8.13
   Undecaprenyl phosphate + UDP-N-acetylmuramoyl-L-alanyl-D-glutamyl-meso-2,6-diaminopimeloyl-D-alanyl-D-alanine => Undecaprenyl-diphospho-N-acetylmuramoyl-L-alanyl-D-glutamyl-meso-2,6-diaminopimeloyl-D-alanyl-D-alanine + UMP  (cytosol)
   Genes: WP_031429945.1

73. UDP-N-acetylglucosamine-N-acetylmuramyl-(pentapeptide)pyrophosphoryl-undecaprenol N-acetylglucosamine transferase, EC 2.4.1.227
   UDP-N-acetyl-D-glucosamine + Undecaprenyl-diphospho-N-acetylmuramoyl-L-alanyl-D-glutamyl-meso-2,6-diaminopimeloyl-D-alanyl-D-alanine => H+ + Undecaprenyl-diphospho-N-acetylmuramoyl-(N-acetylglucosamine)-L-ala-D-glu-meso-2,6-diaminopimeloyl-D-ala-D-ala + UDP  (cytosol)
   Genes: WP_031429940.1

74. Fatty-acid-CoA thioesterase (tetradecanoate), EC 3.1.2.2
   H2O + Tetradecanoyl-CoA (n-C14:0CoA) => CoA + H+ + Tetradecanoate (n-C14:0)  (cytosol)
   Genes: WP_005369046.1

75. Fatty-acid-CoA thioesterase (hexadecanoate), EC 3.1.2.22
   H2O + Palmitoyl-CoA (n-C16:0CoA) => CoA + H+ + Hexadecanoate (n-C16:0)  (cytosol)
   Genes: WP_005369046.1

76. Fatty-acid-CoA ligase (dodecanoate transport via vectoral Co-A coupling)
   ATP [cytosol] + CoA [cytosol] + Dodecanoate (n-C12:0) [periplasm] + H+ [periplasm] => AMP [cytosol] + Dodecanoyl-CoA (n-C12:0CoA) [cytosol] + H+ [cytosol] + Diphosphate [cytosol]

77. Fatty-acid-CoA ligase (tetradecenoate transport via vectoral Co-A coupling)
   ATP [cytosol] + CoA [cytosol] + H+ [periplasm] + Tetradecenoate (n-C14:1) [periplasm] => AMP [cytosol] + H+ [cytosol] + Diphosphate [cytosol] + Tetradecenoyl-CoA (n-C14:1CoA) [cytosol]

78. Fatty-acid-CoA ligase (hexadecenoate transport via vectoral Co-A coupling)
   ATP [cytosol] + CoA [cytosol] + H+ [periplasm] + Hexadecenoate (n-C16:1) [periplasm] => AMP [cytosol] + H+ [cytosol] + Hexadecenoyl-CoA (n-C16:1CoA) [cytosol] + Diphosphate [cytosol]

79. Fatty-acid-CoA thioesterase (hexadecenoate)
   H2O + Hexadecenoyl-CoA (n-C16:1CoA) => CoA + H+ + Hexadecenoate (n-C16:1)  (cytosol)
   Genes: WP_005369046.1

80. Glucosamine-1-phosphate N-acetyltransferase, EC 2.3.1.157
   Acetyl-CoA + D-Glucosamine 1-phosphate => N-Acetyl-D-glucosamine 1-phosphate + CoA + H+  (cytosol)
   Genes: WP_005372912.1 or WP_005374751.1

81. UDP-N-acetylglucosamine diphosphorylase, EC 2.7.7.23
   N-Acetyl-D-glucosamine 1-phosphate + H+ + UTP => Diphosphate + UDP-N-acetyl-D-glucosamine  (cytosol)
   Genes: WP_005372912.1 or WP_005374751.1

82. UDP-N-acetylglucosamine 1-carboxyvinyltransferase, EC 2.5.1.7
   Phosphoenolpyruvate + UDP-N-acetyl-D-glucosamine => Phosphate + UDP-N-acetyl-3-O-(1-carboxyvinyl)-D-glucosamine  (cytosol)
   Genes: WP_005368803.1

83. UDP-N-acetylenolpyruvoylglucosamine reductase, EC 1.3.1.98
   H+ + NADPH + UDP-N-acetyl-3-O-(1-carboxyvinyl)-D-glucosamine => NADP+ + UDP-N-acetylmuramate  (cytosol)
   Genes: WP_031429937.1

84. UDP-N-acetylmuramoyl-L-alanine synthetase, EC 6.3.2.8
   L-Alanine + ATP + UDP-N-acetylmuramate => ADP + H+ + Phosphate + UDP-N-acetylmuramoyl-L-alanine  (cytosol)
   Genes: WP_031429938.1

85. UDP-N-acetylmuramoyl-L-alanyl-D-glutamate synthetase, EC 6.3.2.9
   ATP + D-Glutamate + UDP-N-acetylmuramoyl-L-alanine => ADP + H+ + Phosphate + UDP-N-acetylmuramoyl-L-alanyl-D-glutamate  (cytosol)
   Genes: WP_031429943.1

86. UDP-N-acetylmuramoyl-L-alanyl-D-glutamyl-meso-2,6-diaminopimelate synthetase, EC 6.3.2.13
   Meso-2,6-Diaminoheptanedioate + ATP + UDP-N-acetylmuramoyl-L-alanyl-D-glutamate => ADP + H+ + Phosphate + UDP-N-acetylmuramoyl-L-alanyl-D-gamma-glutamyl-meso-2,6-diaminopimelate  (cytosol)
   Genes: WP_031429949.1

87. Alpha-D-glucose cytidylyltransferase, EC 2.7.7.33
   CTP + D-Glucose 1-phosphate + H+ <=> Diphosphate + CDP-glucose  (cytosol)

88. CDP glucose 4 6 dehydratase, EC 4.2.1.45
   CDP-glucose => H2O + CDP-4-dehydro-6-deoxy-D-glucose  (cytosol)

89. CDP 4 dehydro 6 deoxyglucose reductase
   H+ + NADH + CDP-4-dehydro-6-deoxy-D-glucose => H2O + NAD+ + CDP-4-dehydro-3-6-dideoxy-D-glucose  (cytosol)

90. CDP abequose synthase
   H+ + NADH + CDP-4-dehydro-3-6-dideoxy-D-glucose => NAD+ + CDP-abequose  (cytosol)

91. Glucose-1-phosphate thymidylyltransferase, EC 2.7.7.24
   DTTP + D-Glucose 1-phosphate + H+ => DTDPglucose + Diphosphate  (cytosol)
   Genes: WP_005373532.1 or WP_005373534.1

92. DTDPglucose 4,6-dehydratase, EC 4.2.1.46
   DTDPglucose => DTDP-4-dehydro-6-deoxy-D-glucose + H2O  (cytosol)
   Genes: WP_005370251.1 or WP_005373530.1

93. DTDP-4-dehydrorhamnose 3,5-epimerase, EC 5.1.3.13
   DTDP-4-dehydro-6-deoxy-D-glucose => DTDP-4-dehydro-6-deoxy-L-mannose  (cytosol)
   Genes: WP_005373533.1

94. DTDP-4-dehydrorhamnose reductase, EC 1.1.1.133
   DTDP-4-dehydro-6-deoxy-L-mannose + H+ + NADPH => DTDP-L-rhamnose + NADP+  (cytosol)
   Genes: WP_005371730.1 or WP_005373531.1

95. UTP-glucose-1-phosphate uridylyltransferase (irreversible), EC 2.7.7.9
   D-Glucose 1-phosphate + H+ + UTP => Diphosphate + UDPglucose  (cytosol)
   Genes: WP_005373289.1

96. UDPglucose 6-dehydrogenase, EC 1.1.1.22
   H2O + 2 NAD+ + UDPglucose => 3 H+ + 2 NADH + UDP-D-glucuronate  (cytosol)
   Genes: WP_005369049.1 or WP_031430520.1

97. Glutamine-fructose-6-phosphate transaminase, EC 2.6.1.16
   D-Fructose 6-phosphate + L-Glutamine => D-Glucosamine 6-phosphate + L-Glutamate  (cytosol)
   Genes: WP_005374750.1

98. Phosphoglucosamine mutase, EC 5.4.2.10
   D-Glucosamine 1-phosphate <=> D-Glucosamine 6-phosphate  (cytosol)
   Genes: WP_005372128.1

99. Glutamate racemase, EC 5.1.1.3
   D-Glutamate <=> L-Glutamate  (cytosol)
   Genes: WP_031429899.1

100. Mannose-1-phosphate guanylyltransferase (GDP), EC 2.7.7.22
   GDP + H+ + D-Mannose 1-phosphate => GDP-D-mannose + Phosphate  (cytosol)
   Genes: WP_005372912.1

101. Murein D,D-carboxypeptidase (murein5px4p) (periplasm), EC 3.4.16.4
   H2O + Two disacharide linked murein units, pentapeptide crosslinked tetrapeptide (A2pm->D-ala) (middle of chain) => D-Alanine + Two disacharide linked murein units, tetrapeptide corsslinked tetrapeptide (A2pm->D-ala) (middle of chain)  (extracellular space)
   Genes: WP_005370280.1

102. Murein D,D-carboxypeptidase (murein5px4px4p) (periplasm), EC 3.4.16.4
   H2O + Three disacharide linked murein units (pentapeptide crosslinked tetrapeptide (A2pm->D-ala) tetrapeptide corsslinked tetrapeptide (A2pm->D-ala)) (middle of chain) => D-Alanine + Three disacharide linked murein units (tetrapeptide crosslinked tetrapeptide (A2pm->D-ala) & tetrapeptide corsslinked tetrapeptide (A2pm->D-ala)) (middle of chain)  (extracellular space)
   Genes: WP_005370280.1

103. Murein D,D-carboxypeptidase (murein5p5p) (periplasm), EC 3.4.16.4
   H2O + Two linked disacharide pentapeptide murein units (uncrosslinked, middle of chain) => D-Alanine + Two linked disacharide pentapeptide and tetrapeptide murein units (uncrosslinked, middle of chain)  (extracellular space)
   Genes: WP_005370280.1

104. Murein D,D-carboxypeptidase (murein5p4p) (periplasm), EC 3.4.16.4
   H2O + Two linked disacharide pentapeptide and tetrapeptide murein units (uncrosslinked, middle of chain) => D-Alanine + Two linked disacharide tetrapeptide murein units (uncrosslinked, middle of chain)  (extracellular space)
   Genes: WP_005370280.1

105. Murein D,D-carboxypeptidase (murein5p3p) (periplasm), EC 3.4.16.4
   H2O + Two linked disacharide pentapeptide and tripeptide murein units (uncrosslinked, middle of chain) => D-Alanine + Two linked disacharide tetrapeptide and tripeptide murein units (uncrosslinked, middle of chain)  (extracellular space)
   Genes: WP_005370280.1

106. Myo-inositol 1-phosphatase, EC 3.1.3.25
   H2O + 1D-myo-Inositol 1-phosphate => Myo-Inositol + Phosphate  (cytosol)
   Genes: WP_005368720.1 or WP_031429765.1

107. O-antigen Acetyl-Transferase
   Acetyl-CoA + Undecaprenyl diphosphate galactose-rhamnose-mannose-abequose => CoA + Undecaprenyl diphosphate galactose-rhamnose-mannose-abequose-acetyl  (cytosol)

108. Undecaprenyl-diphosphatase
   H2O + Undecaprenyl diphosphate => H+ + Phosphate + Undecaprenyl phosphate  (cytosol)
   Genes: WP_005368598.1

Subsystem: Cell Envelope Biosynthesis